Glycine biosynthesis in Paenibacillus oralis

Class: Amino-acid biosynthesis. Proteins placed by automatic annotation (unreviewed entries).

Sub-pathway: glycine from L-serine
Step 1 of 1: glycine hydroxymethyltransferase (EC 2.1.2.1). Genes: glyA (EHV15_04905, A0A3P3TW59)
  (6R)-5,10-methylene-5,6,7,8-tetrahydrofolate + glycine + H2O = (6S)-5,6,7,8-tetrahydrofolate + L-serine [RHEA:15481]
